Organism: Oryza sativa Japonica Group
Source: MapMan bin assignment (MapMan store resource 541)

Elongation complex (45):
- LOC4332236 (3-ketoacyl-CoA synthase 1)
- LOC4335343 (very-long-chain (3R)-3-hydroxyacyl-CoA dehydratase PASTICCINO 2A-like)
- LOC4348632 (3-ketoacyl-CoA synthase 20)
- LOC4333830 (fatty acid elongase 3-like)
- LOC_Os03g06700
- LOC9271565 (3-ketoacyl-CoA synthase 4)
- LOC4348874 (3-ketoacyl-CoA synthase 12)
- LOC4331113 (3-ketoacyl-CoA synthase 12)
- LOC4324517 (geranylgeranyl transferase type-1 subunit beta)
- LOC4339645 (3-ketoacyl-CoA synthase 4)
- LOC_Os03g13630
- LOC4350399 (very-long-chain 3-oxoacyl-CoA reductase-like protein At1g24470)
- LOC9272344 (3-ketoacyl-CoA synthase 6)
- LOC4340694 (3-ketoacyl-CoA synthase 5)
- LOC4340820 (very-long-chain 3-oxoacyl-CoA reductase 1)
- LOC4350817 (3-ketoacyl-CoA synthase 20)
- LOC107276302 (very-long-chain 3-oxoacyl-CoA reductase 1)
- LOC4334949 (very-long-chain 3-oxoacyl-CoA reductase 1)
- LOC4346846 (3-ketoacyl-CoA synthase 17)
- LOC4328676 (3-ketoacyl-CoA synthase 11)
- LOC_Os03g06705
- LOC4336202 (very-long-chain 3-oxoacyl-CoA reductase 1)
- LOC4341445 (3-ketoacyl-CoA synthase 11)
- LOC4339684 (3-ketoacyl-CoA synthase 11)
- LOC4331836 (3-ketoacyl-CoA synthase 10)
- LOC_Os06g15020
- LOC_Os06g19500
- LOC4324521 (very-long-chain (3R)-3-hydroxyacyl-CoA dehydratase PASTICCINO 2A-like)
- LOC_Os06g15250
- LOC4339019 (uncharacterized LOC4339019)
- LOC4324516 (very-long-chain enoyl-CoA reductase)
- LOC4330627 (3-ketoacyl-CoA synthase 6)
- LOC4352887 (fatty acid elongase 3-like)
- LOC4329873 (very-long-chain 3-oxoacyl-CoA reductase 1)
- LOC4323946 (3-ketoacyl-CoA synthase 5)
- LOC4332090 (3-ketoacyl-CoA synthase 6)
- LOC107277374 (very-long-chain (3R)-3-hydroxyacyl-CoA dehydratase PASTICCINO 2A-like)
- LOC4340691 (3-ketoacyl-CoA synthase 6)
- LOC4332986 (3-ketoacyl-CoA synthase 19)
- LOC4340818 (very-long-chain 3-oxoacyl-CoA reductase 1)
- LOC4340816 (very-long-chain 3-oxoacyl-CoA reductase 1)
- LOC4324520 (very-long-chain (3R)-3-hydroxyacyl-CoA dehydratase PASTICCINO 2A-like)
- LOC4332981 (3-ketoacyl-CoA synthase 12)
- LOC4340817 (very-long-chain 3-oxoacyl-CoA reductase 1)
- LOC_Os10g07010

Very long chain elongation (1):
- LOC4336955 (protein ECERIFERUM 26-like)

MapMan bin: Lipid metabolism > fatty acid metabolism > endoplasmic reticulum-localized fatty acid elongase (FAE) system
Identifier: 5.1.6
Parent bin: Lipid metabolism > fatty acid metabolism
Child terms with annotated genes: Lipid metabolism > fatty acid metabolism > endoplasmic reticulum-localized fatty acid elongase (FAE) system > fatty acid elongation complex (45); Lipid metabolism > fatty acid metabolism > endoplasmic reticulum-localized fatty acid elongase (FAE) system > very long chain fatty acid elongation (1)
